Organism: Mus musculus (translated from human by orthology)
Evidence: text mining, prediction, high-throughput screens or automatic expansion of pathway diagrams; not curated as such by hand

Text-mined or predicted regulation:
- Prdm14 (PR domain zinc finger protein 14) regulates transcription of [this gene product] [PAZAR, DoRothEA confidence D; PMID 20953172]
- Transcription factors without a cited paper, each regulates transcription of [this gene product]: Ctcf, Egr1, Ets1, Hnf4a, Mitf [PAZAR, DoRothEA confidence D]; Nrf1 [ReMap, DoRothEA confidence D]

Target: Gm55359
Identifier: A0A2I3BQS8